UMP biosynthesis via salvage pathway in Urocynchramus pylzowi

Class: Pyrimidine metabolism. Proteins placed by automatic annotation (unreviewed entries).

Sub-pathway: UMP from uridine
Step 1 of 1: uridine/cytidine kinase (EC 2.7.1.48). Genes: Uck2 (UROPYL_R07664, A0A7K5SU38), Uckl1_0 (UROPYL_R09457, A0A7K5TEG8)
  uridine + ATP = UMP + ADP + H(+) [RHEA:16825]
  cytidine + ATP = CMP + ADP + H(+) [RHEA:24674]
Step 1 of 1: uridine/cytidine kinase (EC 2.7.1.48). Genes: Uck1 (UROPYL_R11461, A0A7K5TCD5), Uckl1_1 (UROPYL_R07173, A0A7K5TIL1)
  cytidine + ATP = CMP + ADP + H(+) [RHEA:24674]
  uridine + ATP = UMP + ADP + H(+) [RHEA:16825]

Sub-pathway: uracil from uridine (phosphorylase route)
Step 1 of 1: uridine phosphorylase (EC 2.4.2.3); pyrimidine-nucleoside phosphorylase (EC 2.4.2.2). Genes: Upp1 (UROPYL_R04469, A0A7K5SHU6), Upp2 (UROPYL_R00985, A0A7K5SME6)
  uridine + phosphate = alpha-D-ribose 1-phosphate + uracil [RHEA:24388]
